UDP-4-deoxy-4-formamido-beta-L-arabinose biosynthesis in Photorhabdus luminescens

Class: Nucleotide-sugar biosynthesis. Proteins placed by automatic annotation (unreviewed entries).

Sub-pathway: UDP-4-deoxy-4-formamido-beta-L-arabinose from UDP-alpha-D-glucuronate
Step 1 of 3: UDP-4-amino-4-deoxy-L-arabinose formyltransferase (EC 2.1.2.13); UDP-glucuronic acid oxidase (UDP-4-keto-hexauronic acid decarboxylating) (EC 1.1.1.305). Genes: arnA (SAMN02982990_01002, A0A1G5Q5F8)
  UDP-4-amino-4-deoxy-beta-L-arabinose + (6R)-10-formyltetrahydrofolate = UDP-4-deoxy-4-formamido-beta-L-arabinose + (6S)-5,6,7,8-tetrahydrofolate + H(+) [RHEA:24706]
  UDP-alpha-D-glucuronate + NAD(+) = UDP-beta-L-threo-pentopyranos-4-ulose + CO2 + NADH [RHEA:24702]
Step 2 of 3: UDP-4-amino-4-deoxy-L-arabinose aminotransferase (EC 2.6.1.87). Genes: arnB (SAMN02982990_01004, A0A1G5Q5G7)
  UDP-4-amino-4-deoxy-beta-L-arabinose + 2-oxoglutarate = UDP-beta-L-threo-pentopyranos-4-ulose + L-glutamate [RHEA:24710]
